Pathway: Cationic antimicrobial peptide (CAMP) resistance - Erythrobacteraceae bacterium WH01K
KEGG pathway ebk01503
Organism: Erythrobacteraceae bacterium WH01K (Prokaryotes > Bacteria > Alphaproteobacteria > unclassified Erythrobacteraceae)
Projected from a reference pathway through KEGG orthologs, so not all of it need apply to this organism.
Only part of this genome's gene assignments is listed here.
Class: Human Diseases > Drug resistance: antimicrobial

[Genes]
- PF049_09645: N-acetylmuramoyl-L-alanine amidase [K01448; EC 3.5.1.28]
